Organism: Segatella hominis. Proteins placed by automatic annotation (unreviewed entries).

Member: tRNA (guanine(46)-N(7))-methyltransferase (EC 2.1.1.33). Genes: trmB (EXN75_12090, A0A4Y8VD43)
  guanosine(46) in tRNA + S-adenosyl-L-methionine = N(7)-methylguanosine(46) in tRNA + S-adenosyl-L-homocysteine [RHEA:42708]

Pathway: N(7)-methylguanine-tRNA biosynthesis (trna modification) in Segatella hominis.
